MapMan bin: Protein translocation > nucleus > nucleocytoplasmic transport > nuclear pore complex (NPC) > cytoplasmic filaments
Species: Erigeron canadensis
Database: MapMan bin assignment (PLAZA 5.0)
Identifier: 23.5.1.1.7
Parent bin: Protein translocation > nucleus > nucleocytoplasmic transport > nuclear pore complex (NPC)
Child terms with annotated genes: Protein translocation > nucleus > nucleocytoplasmic transport > nuclear pore complex (NPC) > cytoplasmic filaments > nucleoporin (NUP214) (1); Protein translocation > nucleus > nucleocytoplasmic transport > nuclear pore complex (NPC) > cytoplasmic filaments > nucleoporin (CG1) (2)

Protein translocation > nucleus > nucleocytoplasmic transport > nuclear pore complex (NPC) > cytoplasmic filaments > nucleoporin (NUP214) (1):
ECA248G0177

Protein translocation > nucleus > nucleocytoplasmic transport > nuclear pore complex (NPC) > cytoplasmic filaments > nucleoporin (CG1) (2):
ECA240G0013, ECA234G1264
